# Bacterial secretion system - Metapseudomonas resinovorans
KEGG pathway pre03070
Organism: Metapseudomonas resinovorans (Prokaryotes > Bacteria > other Gammaproteobacteria > Metapseudomonas)
Projected from a reference pathway through KEGG orthologs, so not all of it need apply to this organism.
Class: Environmental Information Processing > Membrane transport

Gram-negative bacteria secrete a wide range of proteins whose functions include biogenesis of organelles, such as pilli and flagella, nutrient acquisition, virulence, and efflux of drugs and other toxins. Six distinct secretion systems have been shown to mediate protein export through the inner and outer membranes of Gram-negative bacteria. These pathways are highly conserved throughout the Gram-negative bacterial species. In Gram-positive bacteria, secreted proteins are commonly translocated across the single membrane by the Sec pathway or the two-arginine (Tat) pathway.

Genes:
PCA10_52120: type I secretion system outer membrane protein [K12340]
xcpQ (PCA10_20220): type II secretion system protein XcpQ [K02453]
PCA10_49900: putative type II secretion system protein [K02453]
PCA10_20230: hypothetical protein [K02452]
xcpS (PCA10_20250): type II secretion system protein XcpS [K02455]
PCA10_50050: putative general secretory pathway protein [K02455]
xcpT (PCA10_20260): type II secretion system protein XcpT [K02456]
PCA10_49880: putative type II secretion system protein [K02456]
PCA10_49890: putative type II secretion system protein [K02456]
PCA10_50040: putative general secretory pathway protein [K02456]
PCA10_20270: hypothetical protein [K02457]
xcpV (PCA10_20280): type II secretion system protein XcpV [K02458]
PCA10_20290: hypothetical protein [K02459]
PCA10_20300: hypothetical protein [K02460]
PCA10_20310: hypothetical protein [K02461]
PCA10_20320: hypothetical protein [K02462]
xcpR (PCA10_20240): type II secretion system protein XcpR [K02454; EC 7.4.2.8]
PCA10_49950: putative general secretory pathway protein [K02454; EC 7.4.2.8]
PCA10_54290: putative general secretory pathway protein [K02454; EC 7.4.2.8]
secD (PCA10_11270): preprotein translocase subunit SecD [K03072]
secF (PCA10_11280): preprotein translocase subunit SecF [K03074]
secE (PCA10_05790): preprotein translocase subunit SecE [K03073]
secG (PCA10_49140): protein-export membrane protein SecG [K03075]
secY (PCA10_06120): preprotein translocase subunit SecY [K03076]
yajC (PCA10_11260): preprotein translocase subunit YajC [K03210]
yidC (PCA10_56490): membrane protein insertase YidC [K03217]
secA (PCA10_10860): protein translocase subunit SecA [K03070; EC 7.4.2.8]
ftsY (PCA10_02670): signal recognition particle receptor [K03110]
secB (PCA10_53450): protein-export protein SecB [K03071]
ffh (PCA10_46300): signal recognition particle protein [K03106; EC 3.6.5.4]
tatA (PCA10_52890): Sec-independent protein translocase protein TatA [K03116]
tatB (PCA10_52900): Sec-independent protein translocase protein TatB [K03117]
tatC (PCA10_52910): Sec-independent protein translocase protein TatC [K03118]
PCA10_01600: hypothetical protein [K11904]
PCA10_23280: hypothetical protein [K11904]
hcp (PCA10_01580): putative type VI secretion system effector Hcp [K11903]
PCA10_01750: hypothetical protein [K11906]
PCA10_01710: hypothetical protein [K11891]
PCA10_01560: hypothetical protein [K11892]
clpV (PCA10_01590): putative type VI secretion system ATPase [K11907]
